MapMan bin: Cell wall organisation > cutin and suberin > biosynthesis regulation > regulatory protein (CFL)
Species: Calamus simplicifolius
Database: MapMan bin assignment (PLAZA 5.0)
Identifier: 21.9.3.2
Parent bin: Cell wall organisation > cutin and suberin > biosynthesis regulation

Genes assigned to this bin (2):
- CALSI_Maker00030037
- CALSI_Maker00033402
